Pathway: Homologous recombination - Porifericola rhodea
KEGG pathway prho03440
Organism: Porifericola rhodea (Prokaryotes > Bacteria > Bacteroidota > Porifericola)
Genes are placed on KEGG's reference pathway by orthology. The organism may not use every step.
Class: Genetic Information Processing > Replication and repair

Genes:
- recJ (PZB74_08850): single-stranded-DNA-specific exonuclease RecJ [K07462; EC 3.1.-.-]
- ssb (PZB74_08340): single-stranded DNA-binding protein [K03111]
- ssb (PZB74_22230): single-stranded DNA-binding protein [K03111]
- PZB74_04630: DNA replication/repair protein RecF [K03629]
- recO (PZB74_08990): DNA repair protein RecO [K03584]
- recR (PZB74_09985): recombination mediator RecR [K06187]
- recA (PZB74_04370): recombinase RecA [K03553]
- polA (PZB74_09170): DNA polymerase I [K02335; EC 2.7.7.7]
- ruvA (PZB74_00745): Holliday junction branch migration protein RuvA [K03550]
- ruvB (PZB74_05595): Holliday junction branch migration DNA helicase RuvB [K03551; EC 5.6.2.4]
- ruvC (PZB74_04440): crossover junction endodeoxyribonuclease RuvC [K01159; EC 3.1.21.10]
- recG (PZB74_05055): ATP-dependent DNA helicase RecG [K03655; EC 5.6.2.4]
- PZB74_12375: putative DNA binding domain-containing protein [K03655; EC 5.6.2.4]
- PZB74_19215: AAA family ATPase [K03581; EC 3.1.11.5]
- dnaE (PZB74_04540): DNA polymerase III subunit alpha [K02337; EC 2.7.7.7]
- dnaN (PZB74_11725): DNA polymerase III subunit beta [K02338; EC 2.7.7.7]
- dnaX (PZB74_06175): DNA polymerase III subunit gamma/tau [K02343; EC 2.7.7.7]
- holA (PZB74_01545): DNA polymerase III subunit delta [K02340; EC 2.7.7.7]
- PZB74_15090: DNA polymerase III subunit delta [K02341; EC 2.7.7.7]
- PZB74_00020: 3'-5' exonuclease [K02342; EC 2.7.7.7]
- PZB74_04270: exonuclease domain-containing protein [K02342; EC 2.7.7.7]
- priA (PZB74_21760): primosomal protein N' [K04066; EC 5.6.2.4]
